Organism: Mesoplasma corruscae. Proteins placed by automatic annotation (unreviewed entries).

Member: ribonucleoside-diphosphate reductase (EC 1.17.4.1). Genes: nrdF (MCORR_v1c04410, A0A2S5RHP0), nrdE (MCORR_v1c04430, A0A2S5RHW1)
  a 2'-deoxyribonucleoside 5'-diphosphate + [thioredoxin]-disulfide + H2O = a ribonucleoside 5'-diphosphate + [thioredoxin]-dithiol [RHEA:23252]

Pathway: DNA replication (genetic information processing) in Mesoplasma corruscae.
